A KEGG organism pathway
Organism: Flaviramulus sp. BrNp1-15 (Prokaryotes > Bacteria > Bacteroidota > Flaviramulus)
Projected from a reference pathway through KEGG orthologs, so not all of it need apply to this organism.

## Genes
* MBM09_00095: TolC family protein [K12340]
* MBM09_14965: TolC family protein [K12340]
* MBM09_15020: TolC family protein [K12340]
* secDF (MBM09_04750): protein translocase subunit SecDF [K12257]
* secE (MBM09_13730): preprotein translocase subunit SecE [K03073]
* secG (MBM09_15120): preprotein translocase subunit SecG [K03075]
* secY (MBM09_04515): preprotein translocase subunit SecY [K03076]
* yajC (MBM09_06355): preprotein translocase subunit YajC [K03210]
* yidC (MBM09_11560): membrane protein insertase YidC [K03217]
* secA (MBM09_06030): preprotein translocase subunit SecA [K03070; EC 7.4.2.8]
* ftsY (MBM09_05965): signal recognition particle-docking protein FtsY [K03110]
* ffh (MBM09_04635): signal recognition particle protein [K03106; EC 3.6.5.4]
* MBM09_01870: twin-arginine translocase TatA/TatE family subunit [K03116]
* MBM09_05685: twin-arginine translocase TatA/TatE family subunit [K03116]
* tatC (MBM09_06275): twin-arginine translocase subunit TatC [K03118]

Name of this pathway: Bacterial secretion system - Flaviramulus sp. BrNp1-15
KEGG pathway sabu03070
Class: Environmental Information Processing > Membrane transport

Gram-negative bacteria secrete a wide range of proteins whose functions include biogenesis of organelles, such as pilli and flagella, nutrient acquisition, virulence, and efflux of drugs and other toxins. Six distinct secretion systems have been shown to mediate protein export through the inner and outer membranes of Gram-negative bacteria. These pathways are highly conserved throughout the Gram-negative bacterial species. In Gram-positive bacteria, secreted proteins are commonly translocated across the single membrane by the Sec pathway or the two-arginine (Tat) pathway.
